Organism: Amborella trichopoda. PlantSEED functional roles with their genes and reactions; genes were assigned by protein similarity to curated Arabidopsis enzymes.

Beta-ureidopropionase (EC 3.5.1.6)
  genes: evm_27.model.AmTr_v1.0_scaffold00033.239
  H2O + 2 H+ + 3-Ureidopropanoate => CO2 + NH3 + beta-Alanine
Dihydropyrimidine dehydrogenase (EC 1.3.1.2)
  genes: evm_27.model.AmTr_v1.0_scaffold00176.8
  NADP + Hydrouracil <=> NADPH + H+ + Uracil
Dihydropyrimidinase (EC 3.5.2.2)
  genes: evm_27.model.AmTr_v1.0_scaffold00095.33
  H2O + Hydrouracil <=> H+ + 3-Ureidopropanoate

PlantSEED subsystem: Beta alanine biosynthesis.
Class: Amino acids
MetaCyc pathways covered: uracil degradation I (reductive)